A KEGG organism pathway
Organism: Frederiksenia canicola (Prokaryotes > Bacteria > other Gammaproteobacteria > Frederiksenia)
Derived from the reference map by orthology, which does not show that the pathway is active here.

## Genes
- A4G17_02105: RNA pyrophosphohydrolase [K08311; EC 3.6.1.-]
- A4G17_01110: ribonuclease E [K08300; EC 3.1.26.12]
- A4G17_08965: ATP-dependent RNA helicase RhlB [K03732; EC 5.6.2.7]
- A4G17_04715: phosphopyruvate hydratase [K01689; EC 4.2.1.11]
- A4G17_06920: polyribonucleotide nucleotidyltransferase [K00962; EC 2.7.7.8]
- A4G17_00235: ribonuclease R [K12573; EC 3.1.13.1]
- A4G17_06930: ATP-dependent RNA helicase [K05592; EC 5.6.2.7]
- A4G17_04955: ATP-dependent DNA helicase RecQ [K03654; EC 5.6.2.4]
- A4G17_00325: transcription termination factor Rho [K03628]
- A4G17_05055: 6-phosphofructokinase [K00850; EC 2.7.1.11]
- A4G17_01585: molecular chaperone DnaK [K04043]
- A4G17_05270: chaperonin GroL [K04077; EC 5.6.1.7]
- A4G17_02765: RNA chaperone Hfq [K03666]
- A4G17_06245: poly(A) polymerase [K00970; EC 2.7.7.19]

Name of this pathway: RNA degradation - Frederiksenia canicola
KEGG pathway fcl03018
Class: Genetic Information Processing > Folding, sorting and degradation

The correct processing, quality control and turnover of cellular RNA molecules are critical to many aspects in the expression of genetic information. In eukaryotes, two major pathways of mRNA decay exist and both pathways are initiated by poly(A) shortening of the mRNA. In the 5' to 3' pathway, this is followed by decapping which then permits the 5' to 3' exonucleolytic degradation of transcripts. In the 3' to 5' pathway, the exosome, a large multisubunit complex, plays a key role. The exosome exists in archaeal cells, too. In bacteria, endoribonuclease E, a key enzyme involved in RNA decay and processing, organizes a protein complex called degradosome. RNase E or R interacts with the phosphate-dependent exoribonuclease polynucleotide phosphorylase, DEAD-box helicases, and additional factors in the RNA-degrading complex.
